UMP biosynthesis via salvage pathway in Aspergillus ochraceoroseus

Class: Pyrimidine metabolism. Proteins placed by automatic annotation (unreviewed entries).

Other members. Genes: AOCH_004920 (A0A0F8X750)
